alpha-Linolenic acid metabolism - Wolinella succinogenes
KEGG pathway wsu00592
Organism: Wolinella succinogenes (Prokaryotes > Bacteria > Campylobacterota > Wolinella)
Genes are placed on KEGG's reference pathway by orthology. The organism may not use every step.
Class: Metabolism > Lipid metabolism

[Reactions]
  Phosphatidylcholine => (9Z,12Z,15Z)-Octadecatrienoic acid. Phosphatidylcholine + H2O <=> 1-Acyl-sn-glycero-3-phosphocholine + (9Z,12Z,15Z)-Octadecatrienoic acid (R07859, EC 3.1.1.4). Catalysed by phospholipase A1/A2: PLDA (WS0018).
  Phosphatidylcholine => (9Z,12Z,15Z)-Octadecatrienoic acid. Phosphatidylcholine + H2O <=> 2-Acyl-sn-glycero-3-phosphocholine + (9Z,12Z,15Z)-Octadecatrienoic acid (R07860, EC 3.1.1.32). Catalysed by phospholipase A1/A2: PLDA.
